Pathway: Penicillin and cephalosporin biosynthesis - Streptosporangium roseum
KEGG pathway sro00311
Organism: Streptosporangium roseum (Prokaryotes > Bacteria > Actinomycetota > Streptosporangium)
Derived from the reference map by orthology, which does not show that the pathway is active here.
Class: Metabolism > Biosynthesis of other secondary metabolites

[Reactions]
Isopenicillin N <=> Penicillin N (R04147, EC 5.1.1.17). Catalysed by isopenicillin-N epimerase: Sros_3487.
Cephalosporin C => Deacetylcephalosporin C. Cephalosporin C + H2O <=> Deacetylcephalosporin C + Acetate (R03062, EC 3.1.1.41). Catalysed by cephalosporin-C deacetylase: Sros_2720.
Penicillin => 6-Aminopenicillanate. Penicillin + H2O <=> Carboxylate + 6-Aminopenicillanate (R02170, EC 3.5.1.11). Catalysed by penicillin G amidase: Sros_2505, Sros_8445.
Penicillin => Penicilloic acid. Penicillin + H2O <=> Penicilloic acid (R06363, EC 3.5.2.6). Catalysed by beta-lactamase class A: Sros_1443, Sros_5574, Sros_5706, Sros_5713.
